Organism: Micromonospora violae. Proteins placed by automatic annotation (unreviewed entries).

Sub-pathway: (S)-tetrahydrodipicolinate from L-aspartate
Step 1 of 4: aspartate kinase (EC 2.7.2.4). Genes: EV382_4874 (A0A4Q7UP96)
  L-aspartate + ATP = 4-phospho-L-aspartate + ADP [RHEA:23776]
Step 2 of 4: aspartate-semialdehyde dehydrogenase (EC 1.2.1.11). Genes: asd (EV382_4873, A0A4Q7UJA8), asd (EV382_3938, A0A4V2FPC8)
  L-aspartate 4-semialdehyde + phosphate + NADP(+) = 4-phospho-L-aspartate + NADPH + H(+) [RHEA:24284]
Step 3 of 4: 4-hydroxy-tetrahydrodipicolinate synthase (EC 4.3.3.7). Genes: dapA (EV382_0051, A0A4Q7UBY3)
  L-aspartate 4-semialdehyde + pyruvate = (2S,4S)-4-hydroxy-2,3,4,5-tetrahydrodipicolinate + H2O + H(+) [RHEA:34171]
Step 4 of 4: 4-hydroxy-tetrahydrodipicolinate reductase (EC 1.17.1.8). Genes: dapB (EV382_0038, A0A4Q7U7U3)
  (S)-2,3,4,5-tetrahydrodipicolinate + NADP(+) + H2O = (2S,4S)-4-hydroxy-2,3,4,5-tetrahydrodipicolinate + NADPH + H(+) [RHEA:35331]
  (S)-2,3,4,5-tetrahydrodipicolinate + NAD(+) + H2O = (2S,4S)-4-hydroxy-2,3,4,5-tetrahydrodipicolinate + NADH + H(+) [RHEA:35323]

Sub-pathway: LL-2,6-diaminopimelate from (S)-tetrahydrodipicolinate (succinylase route)
Step 1 of 3: 2,3,4,5-tetrahydropyridine-2,6-dicarboxylate N-succinyltransferase (EC 2.3.1.117). Genes: dapD (EV382_4205, A0A4V2FPK6)
  (S)-2,3,4,5-tetrahydrodipicolinate + succinyl-CoA + H2O = (S)-2-succinylamino-6-oxoheptanedioate + CoA [RHEA:17325]

Sub-pathway: DL-2,6-diaminopimelate from LL-2,6-diaminopimelate
Step 1 of 1: diaminopimelate epimerase (EC 5.1.1.7). Genes: dapF (EV382_0112, A0A4V6ME16)
  (2S,6S)-2,6-diaminopimelate = meso-2,6-diaminopimelate [RHEA:15393]

Sub-pathway: L-lysine from DL-2,6-diaminopimelate
Step 1 of 1: diaminopimelate decarboxylase (EC 4.1.1.20). Genes: lysA (EV382_4059, A0A4Q7UJW2)
  meso-2,6-diaminopimelate + H(+) = L-lysine + CO2 [RHEA:15101]

Pathway: L-lysine biosynthesis via DAP pathway (amino-acid biosynthesis) in Micromonospora violae.
